UMP biosynthesis via de novo pathway in Drosophila melanogaster

Class: Pyrimidine metabolism. Proteins placed by automatic annotation (unreviewed entries).

Sub-pathway: (S)-dihydroorotate from bicarbonate
Step 2 of 3: aspartate carbamoyltransferase (EC 2.1.3.2). Genes: Q1RKZ5
  carbamoyl phosphate + L-aspartate = N-carbamoyl-L-aspartate + phosphate + H(+) [RHEA:20013]
Step 2 of 3: aspartate carbamoyltransferase (EC 2.1.3.2); carbamoyl-phosphate synthase (glutamine-hydrolyzing) (EC 6.3.5.5); dihydroorotase (EC 3.5.2.3); carbamoyl-phosphate synthase (ammonia) (EC 6.3.4.16); glutaminase (EC 3.5.1.2). Genes: r (CG18572, X2JFG0)
  carbamoyl phosphate + L-aspartate = N-carbamoyl-L-aspartate + phosphate + H(+) [RHEA:20013]
  hydrogencarbonate + L-glutamine + 2 ATP + H2O = carbamoyl phosphate + L-glutamate + 2 ADP + phosphate + 2 H(+) [RHEA:18633]
  (S)-dihydroorotate + H2O = N-carbamoyl-L-aspartate + H(+) [RHEA:24296]
  hydrogencarbonate + NH4(+) + 2 ATP = carbamoyl phosphate + 2 ADP + phosphate + 2 H(+) [RHEA:18029]
  L-glutamine + H2O = L-glutamate + NH4(+) [RHEA:15889]

Not placed at a step:
Member: dihydropyrimidine dehydrogenase (NADP(+)) (EC 1.3.1.2). Genes: su(r) (CG2194, Q95U76)
  5,6-dihydrouracil + NADP(+) = uracil + NADPH + H(+) [RHEA:18093]
Other members. Genes: su(r) (CG2194, Q94914)
